Organism: Actinidia chinensis
Source: MapMan bin assignment (PLAZA 5.0)

Genes assigned to this bin (1):
- Actinidia00791

MapMan bin: Enzyme classification > EC_6 ligases > EC_6.4 ligase forming carbon-carbon bond
Identifier: 50.6.4
Parent bin: Enzyme classification > EC_6 ligases
